Inorganic Ion Transport and Metabolism in Allochromatium warmingii DSM 173
Subsystem of EMBL GEMs Allochromatium warmingii DSM 173, a genome-scale metabolic model of Allochromatium warmingii DSM 173. It holds 17 reactions and 15 genes.
The model file names no subsystems; reactions are grouped by the subsystem or pathway that their identifiers have in BiGG, VMH, KEGG or MetaCyc, so a group may be only a fragment of its pathway.

1. Chloride transport out via proton antiport (2:1) (periplasm)
   H+ [cytosol] + 2 Chloride [periplasm] → 2 Chloride [cytosol] + H+ [periplasm]

2. Cobalt transport in via permease (no H+)
   Co2+ [periplasm] → Co2+ [cytosol]

3. Copper transport in via permease (no H+)
   Cu2+ [periplasm] → Cu2+ [cytosol]

4. Iron (II) transport via ABC system (periplasm)
   ATP [cytosol] + H2O [cytosol] + Fe2+ [periplasm] → ADP [cytosol] + Fe2+ [cytosol] + H+ [cytosol] + Phosphate [cytosol]
   Genes: WP_091333273.1

5. Fe-enterobactin transport via ABC system (periplasm), EC 3.6.3.34
   ATP [cytosol] + H2O [cytosol] + Fe-enterobactin [periplasm] → ADP [cytosol] + Fe-enterobactin [cytosol] + H+ [cytosol] + Phosphate [cytosol]

6. Fe-enterobactin reduction (Fe(III)-unloading)
   FADH2 + 2 Fe-enterobactin → 2 Enterochelin + FAD + 2 Fe2+ + 2 H+  (cytosol)

7. Enterochelin transport (secretion periplasm)
   Enterochelin [periplasm] + H+ [periplasm] → H+ [cytosol] + Enterochelin [extracellular space]
   Genes: WP_091332986.1

8. Magnesium (Mg+2) ABC transporter (ubtake, periplasm), EC 3.6.3.2
   ATP [cytosol] + H2O [cytosol] + Magnesium [periplasm] → ADP [cytosol] + H+ [cytosol] + Magnesium [cytosol] + Phosphate [cytosol]
   Genes: WP_091332033.1 or WP_091334950.1

9. Manganese transport in via permease (no H+)
   Mn2+ [periplasm] → Mn2+ [cytosol]

10. Molybdate transport via ABC system (periplasm), EC 3.6.3.29
   ATP [cytosol] + H2O [cytosol] + Molybdate [periplasm] → ADP [cytosol] + H+ [cytosol] + Molybdate [cytosol] + Phosphate [cytosol]
   Genes: WP_091331637.1 and WP_091331639.1 and WP_091331640.1

11. Sodium transport out via proton antiport (cytoplasm to periplasm)
   Sodium [cytosol] + H+ [periplasm] → H+ [cytosol] + Sodium [periplasm]
   Genes: WP_091334127.1

12. Ammonia reversible transport (periplasm)
   Ammonium [periplasm] ⇌ Ammonium [cytosol]
   Genes: WP_091333035.1 (can also be spontaneous)

13. Sulfate transport via ABC system (periplasm), EC 3.6.3.25
   ATP [cytosol] + H2O [cytosol] + Sulfate [periplasm] → ADP [cytosol] + H+ [cytosol] + Phosphate [cytosol] + Sulfate [cytosol]
   Genes: WP_091331637.1 and WP_091331639.1 and WP_091331640.1

14. Thiosulfate transport via ABC system (periplasm), EC 3.6.3.25
   ATP [cytosol] + H2O [cytosol] + Thiosulfate [periplasm] → ADP [cytosol] + H+ [cytosol] + Phosphate [cytosol] + Thiosulfate [cytosol]

15. Zinc (Zn+2) transport via ABC system (periplasm), EC 3.6.3.5
   ATP [cytosol] + H2O [cytosol] + Zinc [periplasm] → ADP [cytosol] + H+ [cytosol] + Phosphate [cytosol] + Zinc [cytosol]
   Genes: WP_091332396.1 and WP_091333469.1 and WP_091333471.1

16. Potassium transport in via proton symport (periplasm)
   H+ [periplasm] + Potassium [periplasm] → H+ [cytosol] + Potassium [cytosol]
   Genes: WP_091333851.1 or (WP_091333851.1 and WP_091333853.1)

17. Potassium transport out via proton antiport (periplasm)
   Potassium [cytosol] + H+ [periplasm] → H+ [cytosol] + Potassium [periplasm]
   Genes: WP_091332825.1

Genes: WP_091333273.1, WP_091332986.1, WP_091333851.1, WP_091333853.1, WP_091332825.1, WP_091332033.1, WP_091334950.1, WP_091331637.1, WP_091331639.1, WP_091331640.1, WP_091334127.1, WP_091333035.1, WP_091332396.1, WP_091333469.1, WP_091333471.1